EMBL GEMs Altererythrobacter namhicola JCM 16345: Valine, leucine, and isoleucine metabolism
Organism: Altererythrobacter namhicola JCM 16345
17 reactions and 15 genes.
The model file names no subsystems; reactions are grouped by the subsystem or pathway that their identifiers have in BiGG, VMH, KEGG or MetaCyc, so a group may be only a fragment of its pathway.

1. Acetolactate synthase (ACLS), EC 2.2.1.6
   H+ + 2 Pyruvate → (S)-2-Acetolactate + CO2  (cytosol)
   Genes: WP_067788185.1 or (WP_067787508.1 and WP_067787511.1)

2. Ketol-acid reductoisomerase (2,3-dihydroxy-3-methylbutanoate) (KARA1), EC 1.1.1.86
   (R)-2,3-Dihydroxy-3-methylbutanoate + Nicotinamide adenine dinucleotide phosphate ⇌ (S)-2-Acetolactate + H+ + Nicotinamide adenine dinucleotide phosphate - reduced  (cytosol)
   Genes: WP_067787503.1

3. Dihydroxy-acid dehydratase (2,3-dihydroxy-3-methylbutanoate) (DHAD1), EC 4.2.1.9
   (R)-2,3-Dihydroxy-3-methylbutanoate → 3-Methyl-2-oxobutanoate + H2O  (cytosol)
   Genes: WP_067788016.1

4. 2-isopropylmalate synthase (IPPS), EC 2.3.3.13
   3-Methyl-2-oxobutanoate + Acetyl-CoA + H2O → 3-Carboxy-3-hydroxy-4-methylpentanoate + Coenzyme A + H+  (cytosol)
   Genes: WP_067787495.1

5. 2-isopropylmalate hydratase (IPPMIb), EC 4.2.1.33
   2-Isopropylmaleate + H2O ⇌ 3-Carboxy-3-hydroxy-4-methylpentanoate  (cytosol)
   Genes: WP_067788652.1 or (WP_067784476.1 and WP_067788652.1) or (WP_067788652.1 and WP_083989478.1)

6. Valine dehydrogenase (VALDHr), EC 1.4.1.23, 1.4.1.9
   H2O + Nicotinamide adenine dinucleotide + L-Valine ⇌ 3-Methyl-2-oxobutanoate + H+ + Nicotinamide adenine dinucleotide - reduced + Ammonium  (cytosol)
   Genes: WP_067788199.1

7. Valine transaminase (VALTA), EC 2.6.1.6
   2-Oxoglutarate + L-Valine ⇌ 3-Methyl-2-oxobutanoate + L-Glutamate  (cytosol)
   Genes: WP_067786913.1

8. Isoleucine transaminase (ILETA), EC 2.6.1.42
   2-Oxoglutarate + L-Isoleucine ⇌ (S)-3-Methyl-2-oxopentanoate + L-Glutamate  (cytosol)
   Genes: WP_067786913.1

9. Leucine transaminase (LEUTA), EC 2.6.1.67
   2-Oxoglutarate + L-Leucine ⇌ 4-Methyl-2-oxopentanoate + L-Glutamate  (cytosol)
   Genes: WP_067786913.1

10. L leucine dehydrogenase (LLEUDr), EC 1.4.1.9
   H2O + L-Leucine + Nicotinamide adenine dinucleotide ⇌ 4-Methyl-2-oxopentanoate + H+ + Nicotinamide adenine dinucleotide - reduced + Ammonium  (cytosol)
   Genes: WP_067788199.1

11. 3-isopropylmalate dehydrogenase (IPMD), EC 1.1.1.85
   3-Carboxy-2-hydroxy-4-methylpentanoate + Nicotinamide adenine dinucleotide → 3-Carboxy-4-methyl-2-oxopentanoate + H+ + Nicotinamide adenine dinucleotide - reduced  (cytosol)
   Genes: WP_067786928.1

12. 2-Oxo-4-methyl-3-carboxypentanoate decarboxylation (OMCDC), EC 1.1.1.85
   3-Carboxy-4-methyl-2-oxopentanoate + H+ → 4-Methyl-2-oxopentanoate + CO2  (cytosol)
   Genes: none (spontaneous)

13. 3-isopropylmalate dehydratase (IPPMIa), EC 4.2.1.33
   3-Carboxy-2-hydroxy-4-methylpentanoate ⇌ 2-Isopropylmaleate + H2O  (cytosol)
   Genes: WP_067788652.1 or (WP_067784476.1 and WP_067788652.1) or (WP_067788652.1 and WP_083989478.1)

14. L-threonine deaminase (THRD_L), EC 4.3.1.19
   L-Threonine → 2-Oxobutanoate + Ammonium  (cytosol)
   Genes: WP_067788817.1 or WP_067789899.1 or WP_067790443.1

15. 2-aceto-2-hydroxybutanoate synthase (ACHBS), EC 2.2.1.6
   2-Oxobutanoate + H+ + Pyruvate → (S)-2-Aceto-2-hydroxybutanoate + CO2  (cytosol)
   Genes: WP_067788185.1 or (WP_067787508.1 and WP_067787511.1)

16. Ketol-acid reductoisomerase (2-Acetolactate) (KARA2), EC 1.1.1.86
   (S)-2-Aceto-2-hydroxybutanoate + H+ + Nicotinamide adenine dinucleotide phosphate - reduced ⇌ (R)-2,3-Dihydroxy-3-methylpentanoate + Nicotinamide adenine dinucleotide phosphate  (cytosol)
   Genes: WP_067787503.1

17. Dihydroxy-acid dehydratase (2,3-dihydroxy-3-methylpentanoate) (DHAD2), EC 4.2.1.9
   (R)-2,3-Dihydroxy-3-methylpentanoate → (S)-3-Methyl-2-oxopentanoate + H2O  (cytosol)
   Genes: WP_067788016.1